Pathway: Cornified envelope formation - Streptomyces laculatispora
KEGG pathway slai04382
Organism: Streptomyces laculatispora (Prokaryotes > Bacteria > Actinomycetota > Streptomyces)
The steps and any description are KEGG's general ones. This genome's genes are matched to them by orthology.
Only part of this genome's gene assignments is listed here.
Class: Organismal Systems > Development and regeneration

Genes:
* hutH (P8A22_14245): histidine ammonia-lyase [K01745; EC 4.3.1.3]
